RNA biosynthesis > transcriptional regulation > AP2/ERF  transcription factor superfamily > transcription factor (ERF)
Spirodela polyrhiza, MapMan bin assignment (MapMan store resource 545)

Identifier: 15.5.7.1
Parent bin: RNA biosynthesis > transcriptional regulation > AP2/ERF  transcription factor superfamily

Genes assigned to this bin (32):
spipo5g0028100, spipo0g0055000, spipo7g0044400, spipo7g0068000, spipo0g0090000, spipo26g0011600, spipo17g0008500, spipo15g0019800, spipo0g0175000, spipo0g0155100, spipo12g0002000, spipo13g0037800, spipo0g0034200, spipo6g0058200, spipo17g0043400, spipo3g0031700, spipo1g0114200, spipo0g0167600, spipo28g0010500, spipo0g0135100, spipo4g0112900, spipo14g0047400, spipo3g0007500, spipo3g0031800, spipo2g0057700,
spipo14g0020400, spipo25g0006300, spipo1g0023200, spipo16g0040000, spipo3g0030500, spipo9g0056000, spipo7g0057500
